MapMan bin: Lipid metabolism > lipid degradation > phospholipase activities > phospholipase A2 activities > pPLA2-II-type phospholipase A2
Species: Arabidopsis thaliana
Database: MapMan bin assignment (Mercator4 X4, Ensembl Plants 39)
Identifier: 5.7.2.2.3
Parent bin: Lipid metabolism > lipid degradation > phospholipase activities > phospholipase A2 activities

Genes assigned to this bin (5):
AT5G43590, PLA2A, PLP1, PLP4, PLP5
